Organism: Photobacterium malacitanum. Proteins placed by automatic annotation (unreviewed entries).

Sub-pathway: L-histidine from 5-phospho-alpha-D-ribose 1-diphosphate
Step 1 of 9: ATP phosphoribosyltransferase (EC 2.4.2.17). Genes: hisG (PMAL9190_00741, A0A1Y6M8H5)
  1-(5-phospho-beta-D-ribosyl)-ATP + diphosphate = 5-phospho-alpha-D-ribose 1-diphosphate + ATP [RHEA:18473]
Step 3 of 9: phosphoribosyl-AMP cyclohydrolase (EC 3.5.4.19); phosphoribosyl-ATP diphosphatase (EC 3.6.1.31). Genes: hisE (PMAL9190_00748, A0A1Y6MAU3)
  1-(5-phospho-beta-D-ribosyl)-5'-AMP + H2O = 1-(5-phospho-beta-D-ribosyl)-5-[(5-phospho-beta-D-ribosylamino)methylideneamino]imidazole-4-carboxamide [RHEA:20049]
  1-(5-phospho-beta-D-ribosyl)-ATP + H2O = 1-(5-phospho-beta-D-ribosyl)-5'-AMP + diphosphate + H(+) [RHEA:22828]
Step 4 of 9: 1-(5-phosphoribosyl)-5-[(5-phosphoribosylamino)methylideneamino]imidazole-4-carboxamide isomerase (EC 5.3.1.16). Genes: hisA (PMAL9190_00746, A0A1Y6M8J0)
  1-(5-phospho-beta-D-ribosyl)-5-[(5-phospho-beta-D-ribosylamino)methylideneamino]imidazole-4-carboxamide = 5-[(5-phospho-1-deoxy-D-ribulos-1-ylimino)methylamino]-1-(5-phospho-beta-D-ribosyl)imidazole-4-carboxamide [RHEA:15469]
Step 5 of 9: imidazole glycerol-phosphate synthase (EC 4.3.2.10). Genes: hisF (PMAL9190_00747, A0A1Y6M8I9)
  5-[(5-phospho-1-deoxy-D-ribulos-1-ylimino)methylamino]-1-(5-phospho-beta-D-ribosyl)imidazole-4-carboxamide + L-glutamine = D-erythro-1-(imidazol-4-yl)glycerol 3-phosphate + 5-amino-1-(5-phospho-beta-D-ribosyl)imidazole-4-carboxamide + L-glutamate + H(+) [RHEA:24793]
Step 5 of 9: imidazole glycerol-phosphate synthase (EC 4.3.2.10); glutaminase (EC 3.5.1.2). Genes: hisH (PMAL9190_00745, A0A1Y6M8L4)
  5-[(5-phospho-1-deoxy-D-ribulos-1-ylimino)methylamino]-1-(5-phospho-beta-D-ribosyl)imidazole-4-carboxamide + L-glutamine = D-erythro-1-(imidazol-4-yl)glycerol 3-phosphate + 5-amino-1-(5-phospho-beta-D-ribosyl)imidazole-4-carboxamide + L-glutamate + H(+) [RHEA:24793]
  L-glutamine + H2O = L-glutamate + NH4(+) [RHEA:15889]
Step 6 of 9: imidazoleglycerol-phosphate dehydratase (EC 4.2.1.19); histidinol-phosphatase (EC 3.1.3.15). Genes: hisB (PMAL9190_00744, A0A1Y6MAU6)
  D-erythro-1-(imidazol-4-yl)glycerol 3-phosphate = 3-(imidazol-4-yl)-2-oxopropyl phosphate + H2O [RHEA:11040]
  L-histidinol phosphate + H2O = L-histidinol + phosphate [RHEA:14465]
Step 7 of 9: histidinol-phosphate transaminase (EC 2.6.1.9). Genes: hisC (PMAL9190_00743, A0A1Y6MAT5)
  L-histidinol phosphate + 2-oxoglutarate = 3-(imidazol-4-yl)-2-oxopropyl phosphate + L-glutamate [RHEA:23744]
Step 9 of 9: histidinol dehydrogenase (EC 1.1.1.23). Genes: hisD (PMAL9190_00742, A0A1Y6M8H9)
  L-histidinol + 2 NAD(+) + H2O = L-histidine + 2 NADH + 3 H(+) [RHEA:20641]

Pathway: L-histidine biosynthesis (amino-acid biosynthesis) in Photobacterium malacitanum.
